AMP biosynthesis via salvage pathway in Pantoea rodasii

Class: Purine metabolism. Proteins placed by automatic annotation (unreviewed entries).

Sub-pathway: AMP from ADP
Step 1 of 1: adenylate kinase (EC 2.7.4.3). Genes: adk (PRCB_14290, A0A2M9WAR1)
  AMP + ATP = 2 ADP [RHEA:12973]

Sub-pathway: AMP from adenine
Step 1 of 1: adenine phosphoribosyltransferase (EC 2.4.2.7). Genes: apt (PRCB_14250, A0A2M9WAN5)
  AMP + diphosphate = 5-phospho-alpha-D-ribose 1-diphosphate + adenine [RHEA:16609]
